A KEGG organism pathway
Organism: Curtobacterium aetherium (Prokaryotes > Bacteria > Actinomycetota > Curtobacterium)
The steps and any description are KEGG's general ones. This genome's genes are matched to them by orthology.
Only part of this genome's gene assignments is listed here.

[Interactions and regulation (reference wiring, genes placed by orthology)]
  Key: -> activation, -| inhibition, => induced expression, =| repressed expression, --- binding, -+- dissociation, ..> indirect effect, -/- lost interaction, ... state change.
  Orthophosphate is linked to the complex of pstA + pstC + pstS (relation type not given)
  Lipopolysaccharide is linked to KM842_03125 [wzm] (relation type not given)
  Molybdate is linked to modA (relation type not given)
  Maltose/Maltodextrin is linked to ugpC (relation type not given)
  Betaine/Choline/L-Proline is linked to KM842_06550 [opuBD] (relation type not given)
  Galactose oligosaccharide/Cyclomaltodextrin/Maltodextrin is linked to ugpC (relation type not given)
  L-Valine/L-Leucine/L-Isoleucine is linked to KM842_14790 [livM] (relation type not given)
  Melibiose/Raffinose/Isomaltotriose is linked to the complex of ugpC + KM842_00800 [msmG]/KM842_11820 [msmG] (relation type not given)
  Mannitol/D-Sorbitol is linked to ugpC (relation type not given)
  D-Methionine is linked to the complex of KM842_01895 [metN] + KM842_01890 [metI] (relation type not given)
  Sucrose/Maltose/alpha,alpha-Trehalose is linked to ugpC (relation type not given)
  Oligopeptide is linked to KM842_08995 [oppF] (relation type not given)
  Cellobiose is linked to ugpC (relation type not given)
  alpha-1,5-L-Arabinobiose/alpha-1,5-L-Arabinotriose/alpha-1,5-L-Arabinotetraose is linked to ugpC (relation type not given)
  Chitobiose is linked to ugpC (relation type not given)
  D-Glucose/D-Mannose is linked to ugpC (relation type not given)

[Genes]
  KM842_14790: branched-chain amino acid ABC transporter permease [K01998]
  modA (KM842_00935): molybdate transport system substrate-binding protein [K02020]
  pstC (KM842_01090): phosphate transport system permease protein [K02037]
  pstC (KM842_15185): phosphate transport system permease protein [K02037]
  pstA (KM842_01095): phosphate transport system permease protein [K02038]
  pstA (KM842_15180): phosphate transport system permease protein [K02038]
  pstS (KM842_01100): phosphate ABC transporter substrate-binding protein PstS [K02040]
  KM842_01895: methionine ABC transporter ATP-binding protein [K02071]
  KM842_01890: ABC transporter permease subunit [K02072]
  KM842_06550: ABC transporter permease [K05846]
  rbsD (KM842_07430): D-ribose pyranase [K06726; EC 5.4.99.62]
  KM842_03125: ABC transporter permease [K09690]
  ftsX (KM842_03850): cell division transport system permease protein [K09811]
  ftsE (KM842_03845): cell division transport system ATP-binding protein [K09812]
  ugpC (KM842_15340): multiple sugar transport system ATP-binding protein [K10112; EC 7.5.2.-]
  KM842_00800: carbohydrate ABC transporter permease [K10119]
  KM842_11820: carbohydrate ABC transporter permease [K10119]
  KM842_08995: ABC transporter ATP-binding protein [K10823]
  cydC (KM842_06525): ATP-binding cassette, subfamily C, bacterial CydC [K16012]
  cydD (KM842_06530): ATP-binding cassette, subfamily C, bacterial CydCD [K16014]

Name of this pathway: ABC transporters - Curtobacterium aetherium
KEGG pathway cuf02010
Class: Environmental Information Processing > Membrane transport
